Organism: Thermotoga maritima MSB8. Proteins placed by automatic annotation (unreviewed entries).

Sub-pathway: FMN from riboflavin (ATP route)
Step 1 of 1: riboflavin kinase (EC 2.7.1.26); FAD synthase (EC 2.7.7.2). Genes: TM_0857 (Q9WZW1)
  riboflavin + ATP = FMN + ADP + H(+) [RHEA:14357]
  FMN + ATP + H(+) = FAD + diphosphate [RHEA:17237]

Pathway: FMN biosynthesis (cofactor biosynthesis) in Thermotoga maritima MSB8.
